One subsystem of phaeogem Schizocladia ischiensis, a genome-scale metabolic model of Schizocladia ischiensis: 16 reactions and 16 genes.

1. 3-oxo-arachidoyl-CoA synthase
   malonyl-CoA + stearoyl-CoA + H+ → 3-oxoicosanoyl-CoA + CO2 + coenzyme A  (cytosol)
   Genes: (S_ischiensis_contig8_19608_1) or (S_ischiensis_contig4_11913_1) or (S_ischiensis_contig24_7425_1) or (S_ischiensis_contig14_3241_1) or (S_ischiensis_contig1_892_1) or (S_ischiensis_contig17_4437_1) or (S_ischiensis_contig11_2059_1)

2. 3-oxo-arachidoyl-CoA reductase
   3-oxoicosanoyl-CoA + NADPH + H+ → (3R)-3-hydroxy-arachidoyl-CoA + NADP+  (cytosol)
   Genes: (S_ischiensis_contig2_5308_1) or (S_ischiensis_contig20_5939_1) or (S_ischiensis_contig8_19629_1) or (S_ischiensis_contig44_13166_1)

3. (3R)-3-hydroxyacyl-CoA hydro-lyase
   (3R)-3-hydroxy-arachidoyl-CoA → trans-arachido-2-enoyl-CoA + H2O  (cytosol)
   Genes: (S_ischiensis_contig2_5302_1) or (S_ischiensis_contig33_10322_1) or (S_ischiensis_contig73_18722_1)

4. trans-arachidon-2-enoyl-CoA reductase
   trans-arachido-2-enoyl-CoA + NADPH + H+ → arachidoyl-CoA + NADP+  (cytosol)
   Genes: (S_ischiensis_contig1_163_1) or (S_ischiensis_contig32_10201_1)

5. 3-oxo-behenoyl-CoA synthase
   malonyl-CoA + arachidoyl-CoA + H+ → 3-oxobehenoyl-CoA + CO2 + coenzyme A  (cytosol)
   Genes: (S_ischiensis_contig17_4437_1) or (S_ischiensis_contig14_3241_1) or (S_ischiensis_contig1_892_1) or (S_ischiensis_contig4_11913_1) or (S_ischiensis_contig8_19608_1) or (S_ischiensis_contig24_7425_1) or (S_ischiensis_contig11_2059_1)

6. 3-oxo-behenoyl-CoA reductase
   3-oxobehenoyl-CoA + NADPH + H+ → (3R)-3-hydroxybehenoyl-CoA + NADP+  (cytosol)
   Genes: (S_ischiensis_contig8_19629_1) or (S_ischiensis_contig44_13166_1) or (S_ischiensis_contig20_5939_1) or (S_ischiensis_contig2_5308_1)

7. (3R)-3-hydroxyacyl-CoA hydro-lyase
   (3R)-3-hydroxybehenoyl-CoA → trans-docos-2-enoyl-CoA + H2O  (cytosol)
   Genes: (S_ischiensis_contig2_5302_1) or (S_ischiensis_contig33_10322_1) or (S_ischiensis_contig73_18722_1)

8. trans-docosan-2-enoyl-CoA reductase
   trans-docos-2-enoyl-CoA + NADPH + H+ → docosanoyl-CoA + NADP+  (cytosol)
   Genes: (S_ischiensis_contig1_163_1) or (S_ischiensis_contig32_10201_1)

9. 3-oxo-lignoceronyl-CoA synthase
   malonyl-CoA + docosanoyl-CoA + H+ → 3-oxolignoceroyl-CoA + CO2 + coenzyme A  (cytosol)
   Genes: (S_ischiensis_contig8_19608_1) or (S_ischiensis_contig4_11913_1) or (S_ischiensis_contig24_7425_1) or (S_ischiensis_contig14_3241_1) or (S_ischiensis_contig1_892_1) or (S_ischiensis_contig17_4437_1) or (S_ischiensis_contig11_2059_1)

10. 3-oxo-lignoceroyl-CoA reductase
   3-oxolignoceroyl-CoA + NADPH + H+ → (3R)-3-hydroxylignoceroyl-CoA + NADP+  (cytosol)
   Genes: (S_ischiensis_contig8_19629_1) or (S_ischiensis_contig44_13166_1) or (S_ischiensis_contig20_5939_1) or (S_ischiensis_contig2_5308_1)

11. (3R)-3-hydroxyacyl-CoA hydro-lyase
   (3R)-3-hydroxylignoceroyl-CoA → H2O + trans-lignocer-2-enoyl-CoA  (cytosol)
   Genes: (S_ischiensis_contig2_5302_1) or (S_ischiensis_contig33_10322_1) or (S_ischiensis_contig73_18722_1)

12. trans-lignocero-2-enoyl-CoA reductase
   trans-lignocer-2-enoyl-CoA + NADPH + H+ → lignoceroyl-CoA + NADP+  (cytosol)
   Genes: (S_ischiensis_contig32_10201_1) or (S_ischiensis_contig1_163_1)

13. 3-oxo-cerotoyl-CoA synthase
   malonyl-CoA + lignoceroyl-CoA + H+ → 3-oxocerotoyl-CoA + CO2 + coenzyme A  (cytosol)
   Genes: (S_ischiensis_contig8_19608_1) or (S_ischiensis_contig24_7425_1) or (S_ischiensis_contig14_3241_1) or (S_ischiensis_contig17_4437_1) or (S_ischiensis_contig4_11913_1) or (S_ischiensis_contig11_2059_1) or (S_ischiensis_contig1_892_1)

14. 3-oxo-cerotoyl-CoA reductase
   3-oxocerotoyl-CoA + NADPH + H+ → (3R)-3-hydroxycerotoyl-CoA + NADP+  (cytosol)
   Genes: (S_ischiensis_contig20_5939_1) or (S_ischiensis_contig8_19629_1) or (S_ischiensis_contig44_13166_1) or (S_ischiensis_contig2_5308_1)

15. (3R)-3-hydroxyacyl-CoA hydro-lyase
   (3R)-3-hydroxycerotoyl-CoA → trans-cerot-2-enoyl-CoA + H2O  (cytosol)
   Genes: (S_ischiensis_contig33_10322_1) or (S_ischiensis_contig2_5302_1) or (S_ischiensis_contig73_18722_1)

16. trans-cerot-2-enoyl-CoA reductase
   trans-cerot-2-enoyl-CoA + NADPH + H+ → cerotoyl-CoA + NADP+  (cytosol)
   Genes: (S_ischiensis_contig1_163_1) or (S_ischiensis_contig32_10201_1)

Subsystem: very long chain fatty acid biosynthesis II